Mycolic acid biosynthesis in Tessaracoccus lapidicaptus

Class: Lipid metabolism. Proteins placed by automatic annotation (unreviewed entries).

Member: enoyl-[acyl-carrier-protein] reductase (NADH) (EC 1.3.1.9). Genes: BCR15_09095 (A0A1C0AI81)
  a 2,3-saturated acyl-[ACP] + NAD(+) = a (2E)-enoyl-[ACP] + NADH + H(+) [RHEA:10240]
